A KEGG organism pathway
Organism: Pseudomonas cucumis (Prokaryotes > Bacteria > other Gammaproteobacteria > Pseudomonas)
Projected from a reference pathway through KEGG orthologs, so not all of it need apply to this organism.

Reaction sequence 1 (genes listed for only part of it):
Step 1: D-Glyceraldehyde 3-phosphate + Pyruvate <=> 1-Deoxy-D-xylulose 5-phosphate. Pyruvate + D-Glyceraldehyde 3-phosphate <=> 1-Deoxy-D-xylulose 5-phosphate + CO2 (R05636, EC 2.2.1.7). Catalysed by 1-deoxy-D-xylulose-5-phosphate synthase: dxs (PSH97_24745).
Step 2: 1-Deoxy-D-xylulose 5-phosphate => 2-C-Methyl-D-erythritol 4-phosphate. 2-C-Methyl-D-erythritol 4-phosphate + NADP+ <=> 1-Deoxy-D-xylulose 5-phosphate + NADPH + H+ (R05688, EC 1.1.1.267). Catalysed by 1-deoxy-D-xylulose-5-phosphate reductoisomerase: ispC (PSH97_05330).
Step 3: 2-C-Methyl-D-erythritol 4-phosphate => 4-(Cytidine 5'-diphospho)-2-C-methyl-D-erythritol. 2-C-Methyl-D-erythritol 4-phosphate + CTP <=> 4-(Cytidine 5'-diphospho)-2-C-methyl-D-erythritol + Diphosphate (R05633, EC 2.7.7.60). Catalysed by 2-C-methyl-D-erythritol 4-phosphate cytidylyltransferase: ispD (PSH97_05410).
Step 4: 4-(Cytidine 5'-diphospho)-2-C-methyl-D-erythritol => 2-Phospho-4-(cytidine 5'-diphospho)-2-C-methyl-D-erythritol. 4-(Cytidine 5'-diphospho)-2-C-methyl-D-erythritol + ATP <=> 2-Phospho-4-(cytidine 5'-diphospho)-2-C-methyl-D-erythritol + ADP (R05634, EC 2.7.1.148). Catalysed by 4-diphosphocytidyl-2-C-methyl-D-erythritol kinase: ispE (PSH97_23415).
Step 5: 2-Phospho-4-(cytidine 5'-diphospho)-2-C-methyl-D-erythritol => 2-C-Methyl-D-erythritol 2,4-cyclodiphosphate. 2-Phospho-4-(cytidine 5'-diphospho)-2-C-methyl-D-erythritol <=> 2-C-Methyl-D-erythritol 2,4-cyclodiphosphate + CMP (R05637, EC 4.6.1.12). Catalysed by 2-C-methyl-D-erythritol 2,4-cyclodiphosphate synthase: ispF (PSH97_05430).
Step 6: 2-C-Methyl-D-erythritol 2,4-cyclodiphosphate => 1-Hydroxy-2-methyl-2-butenyl 4-diphosphate. 2-C-Methyl-D-erythritol 2,4-cyclodiphosphate + 2 Reduced ferredoxin <=> 1-Hydroxy-2-methyl-2-butenyl 4-diphosphate + H2O + 2 Oxidized ferredoxin (R08689, EC 1.17.7.1). Catalysed by (E)-4-hydroxy-3-methylbut-2-enyl-diphosphate synthase: ispG (PSH97_22600). Alternatively: 1-Hydroxy-2-methyl-2-butenyl 4-diphosphate + H2O + Oxidized flavodoxin <=> 2-C-Methyl-D-erythritol 2,4-cyclodiphosphate + Reduced flavodoxin (R10859, EC 1.17.7.3). Catalysed by (E)-4-hydroxy-3-methylbut-2-enyl-diphosphate synthase: ispG.
Step 7: 1-Hydroxy-2-methyl-2-butenyl 4-diphosphate => Isopentenyl diphosphate. 1-Hydroxy-2-methyl-2-butenyl 4-diphosphate + 2 Reduced ferredoxin + 2 H+ <=> Isopentenyl diphosphate + 2 Oxidized ferredoxin + H2O (R05884, EC 1.17.7.4). Catalysed by 4-hydroxy-3-methylbut-2-en-1-yl diphosphate reductase: ispH (PSH97_23975).
Step 8: Isopentenyl diphosphate <=> Dimethylallyl diphosphate. Reaction R01123. No gene is listed for this step.

Reaction sequence 2:
Step 1: Dimethylallyl diphosphate + Isopentenyl diphosphate => Geranyl diphosphate. Dimethylallyl diphosphate + Isopentenyl diphosphate <=> Diphosphate + Geranyl diphosphate (R01658, EC 2.5.1.1). Catalysed by geranylgeranyl diphosphate synthase, type II: ispA (PSH97_24740).
Step 2: Geranyl diphosphate + Isopentenyl diphosphate => trans,trans-Farnesyl diphosphate. Geranyl diphosphate + Isopentenyl diphosphate <=> Diphosphate + trans,trans-Farnesyl diphosphate (R02003, EC 2.5.1.10). Catalysed by geranylgeranyl diphosphate synthase, type II: ispA.
Step 3: trans,trans-Farnesyl diphosphate + Isopentenyl diphosphate => Geranylgeranyl diphosphate. trans,trans-Farnesyl diphosphate + Isopentenyl diphosphate <=> Diphosphate + Geranylgeranyl diphosphate (R02061, EC 2.5.1.29). Catalysed by geranylgeranyl diphosphate synthase, type II: ispA.

Further reactions:
  Acetyl-CoA <=> Acetoacetyl-CoA. 2 Acetyl-CoA <=> CoA + Acetoacetyl-CoA (R00238, EC 2.3.1.9). Catalysed by acetyl-CoA C-acetyltransferase: PSH97_03130, PSH97_09020, PSH97_11255, PSH97_14440, PSH97_15385, PSH97_15955.
  trans-Anhydromevalonate 5-phosphate => Isopentenyl phosphate. trans-Anhydromevalonate 5-phosphate <=> Isopentenyl phosphate + CO2 (R12895, EC 4.1.1.126). Catalysed by flavin prenyltransferase: ubiX (PSH97_24590).
  1-Hydroxy-2-methyl-2-butenyl 4-diphosphate => Dimethylallyl diphosphate. Dimethylallyl diphosphate + 2 Oxidized ferredoxin + H2O <=> 1-Hydroxy-2-methyl-2-butenyl 4-diphosphate + 2 Reduced ferredoxin + 2 H+ (R08210, EC 1.17.7.4). Catalysed by 4-hydroxy-3-methylbut-2-en-1-yl diphosphate reductase: ispH.
  trans,trans-Farnesyl diphosphate => di-trans,poly-cis-Undecaprenyl diphosphate. trans,trans-Farnesyl diphosphate + 8 Isopentenyl diphosphate <=> di-trans,poly-cis-Undecaprenyl diphosphate + 8 Diphosphate (R06447, EC 2.5.1.31). Catalysed by undecaprenyl diphosphate synthase: uppS (PSH97_05320).
  trans,trans-Farnesyl diphosphate => all-trans-Octaprenyl diphosphate. trans,trans-Farnesyl diphosphate + 5 Isopentenyl diphosphate <=> all-trans-Octaprenyl diphosphate + 5 Diphosphate (R09248, EC 2.5.1.90). Catalysed by octaprenyl-diphosphate synthase: PSH97_24035.

Compounds on the reference map, across all species:
Pyruvate; Acetyl-CoA; D-Glyceraldehyde 3-phosphate; Isopentenyl diphosphate; Dimethylallyl diphosphate; Acetoacetyl-CoA; Geranyl diphosphate; Geranylgeranyl diphosphate; (S)-3-Hydroxy-3-methylglutaryl-CoA; (R)-Mevalonate; trans,trans-Farnesyl diphosphate; (R)-5-Phosphomevalonate; (2E,6E)-Farnesol; (R)-5-Diphosphomevalonate; all-trans-Hexaprenyl diphosphate; cis-1,4-Polyisoprene; 2-trans,6-trans-Farnesal; all-trans-Nonaprenyl diphosphate; all-trans-Octaprenyl diphosphate; all-trans-Heptaprenyl diphosphate; Protein C-terminal S-farnesyl-L-cysteine; di-trans,poly-cis-Undecaprenyl diphosphate; Protein C-terminal S-farnesyl-L-cysteine methyl ester; Phytyl diphosphate; ditrans,polycis-Polyprenyl diphosphate; Polyprenol; 2-C-Methyl-D-erythritol 4-phosphate; 4-(Cytidine 5'-diphospho)-2-C-methyl-D-erythritol; 2-Phospho-4-(cytidine 5'-diphospho)-2-C-methyl-D-erythritol; 1-Deoxy-D-xylulose 5-phosphate; 2-C-Methyl-D-erythritol 2,4-cyclodiphosphate; 1-Hydroxy-2-methyl-2-butenyl 4-diphosphate; Isoprene; 2-cis,6-trans-Farnesyl diphosphate; all-trans-Decaprenyl diphosphate; trans,octacis-Decaprenyl diphosphate; Farnesylcysteine; 2-cis,6-cis-Farnesyl diphosphate; tritrans,heptacis-Undecaprenyl diphosphate; trans,polycis-Polyprenyl diphosphate; S-Farnesyl protein; trans,trans-Farnesyl phosphate; Isopentenyl phosphate; (R)-Mevalonate 3-phosphate; (R)-Mevalonate 3,5-bisphosphate; trans-Anhydromevalonate 5-phosphate

Name of this pathway: Terpenoid backbone biosynthesis - Pseudomonas cucumis
KEGG pathway pcuc00900
Class: Metabolism > Metabolism of terpenoids and polyketides

Terpenoids, also known as isoprenoids, are a large class of natural products consisting of isoprene (C5) units. There are two biosynthetic pathways, the mevalonate pathway and the non-mevalonate pathway or the MEP/DOXP pathway, for the terpenoid building blocks: isopentenyl diphosphate (IPP) and dimethylallyl diphosphate (DMAPP). The action of prenyltransferases then generates higher-order building blocks: geranyl diphosphate (GPP), farsenyl diphosphate (FPP), and geranylgeranyl diphosphate (GGPP), which are the precursors of monoterpenoids (C10), sesquiterpenoids (C15), and diterpenoids (C20), respectively. Condensation of these building blocks gives rise to the precursors of sterols (C30) and carotenoids (C40). The MEP/DOXP pathway is absent in higher animals and fungi, but in green plants the MEP/DOXP and mevalonate pathways co-exist in separate cellular compartments. The MEP/DOXP pathway, operating in the plastids, is responsible for the formation of essential oil monoterpenes and linalyl acetate, some sesquiterpenes, diterpenes, and carotenoids and phytol. The mevalonate pathway, operating in the cytosol, gives rise to triterpenes, sterols, and most sesquiterpenes.

Related pathways:
  Glycolysis / Gluconeogenesis; Ubiquinone and other terpenoid-quinone biosynthesis; Cysteine and methionine metabolism
